Pyruvate fermentation to lactate in Acetivibrio saccincola

Class: Fermentation. Proteins placed by automatic annotation (unreviewed entries).

Sub-pathway: (S)-lactate from pyruvate
Step 1 of 1: L-lactate dehydrogenase (EC 1.1.1.27). Genes: ldh (HVS_07625, A0A2K9EPL1)
  (S)-lactate + NAD(+) = pyruvate + NADH + H(+) [RHEA:23444]
